Organism: Schrenkiella parvula
Source: MapMan bin assignment (PLAZA 5.0)

Genes assigned to this bin (4):
Sp1g08310, Sp2g05410, Sp4g01600, Sp6g32930

MapMan bin: Cytoskeleton organisation > microfilament network > actin-membrane compartment interaction > NET-type actin-membrane nexus protein families > actin-binding protein (NET2)
Identifier: 20.2.5.1.2
Parent bin: Cytoskeleton organisation > microfilament network > actin-membrane compartment interaction > NET-type actin-membrane nexus protein families
